Organism: Flavimobilis marinus. Proteins placed by automatic annotation (unreviewed entries).

Other members. Genes: lspA (SAMN04488035_0971, A0A1I2EC20)

Pathway: lipoprotein biosynthesis (signal peptide cleavage) (protein modification) in Flavimobilis marinus.
